Glutathione metabolism - Enterobacter roggenkampii DSM 16690
KEGG pathway ern00480
Organism: Enterobacter roggenkampii DSM 16690 (Prokaryotes > Bacteria > Enterobacteria > Enterobacter)
Genes are placed on KEGG's reference pathway by orthology. The organism may not use every step.
Class: Metabolism > Metabolism of other amino acids

Glutathione biosynthesis, glutamate => glutathione (module M00118, complete in this genome):
(1) L-Glutamate => gamma-L-Glutamyl-L-cysteine. ATP + L-Glutamate + L-Cysteine <=> ADP + Orthophosphate + gamma-L-Glutamyl-L-cysteine (R00894, EC 6.3.2.2). Catalysed by glutamate---cysteine ligase: BFV67_17150; glutamate---cysteine ligase / carboxylate-amine ligase: BFV67_05280.
(2) gamma-L-Glutamyl-L-cysteine => Glutathione. ATP + gamma-L-Glutamyl-L-cysteine + Glycine <=> ADP + Orthophosphate + Glutathione (R00497, EC 6.3.2.3). Catalysed by glutathione synthase: BFV67_18240.

Further reactions:
  5-Oxoproline => L-Glutamate. ATP + 5-Oxoproline + 2 H2O <=> ADP + Orthophosphate + L-Glutamate (R00251, EC 3.5.2.9). Catalysed by 5-oxoprolinase (ATP-hydrolysing) subunit A: BFV67_06005; 5-oxoprolinase (ATP-hydrolysing) subunit C: BFV67_06000.
  NADPH + Glutathione disulfide => NADP+ + Glutathione. 2 Glutathione + NADP+ <=> Glutathione disulfide + NADPH + H+ (R00115, EC 1.8.1.7). Catalysed by glutathione reductase (NADPH): BFV67_20900.
  Glutathione => Glutathione disulfide. Hydrogen peroxide + 2 Glutathione <=> Glutathione disulfide + 2 H2O (R00274, EC 1.11.1.9). Catalysed by glutathione peroxidase: BFV67_08730, BFV67_09900.
  Glutathione => Cys-Gly + L-Glutamate. Glutathione + H2O <=> Cys-Gly + L-Glutamate (R00494, EC 3.4.19.13). Catalysed by gamma-glutamyltranspeptidase / glutathione hydrolase: BFV67_01410.
  Cys-Gly => Glycine + L-Cysteine. Cys-Gly + H2O <=> L-Cysteine + Glycine (R00899, EC 3.4.11.1, 3.4.11.2, 3.4.11.23, 3.4.13.-). Catalysed by leucyl aminopeptidase: BFV67_19620; aminopeptidase N: BFV67_07305; dipeptidase D: BFV67_04200; PepB aminopeptidase: BFV67_16410.
  Glutathione + L-Amino acid => (5-L-Glutamyl)-L-amino acid + Cys-Gly. Glutathione + L-Amino acid <=> Cys-Gly + (5-L-Glutamyl)-L-amino acid (R01262, EC 2.3.2.2). Catalysed by gamma-glutamyltranspeptidase / glutathione hydrolase: BFV67_01410.
  Spermidine + Glutathione => Glutathionylspermidine. ATP + Glutathione + Spermidine <=> ADP + Orthophosphate + Glutathionylspermidine (R01917, EC 6.3.1.8). Catalysed by glutathionylspermidine amidase/synthetase: BFV67_18410.
  Glutathionylspermidine => Spermidine + Glutathione. Glutathionylspermidine + H2O <=> Glutathione + Spermidine (R01918, EC 3.5.1.78). Catalysed by glutathionylspermidine amidase/synthetase: BFV67_18410.
  RX + Glutathione => R-S-Glutathione. RX + Glutathione <=> Halide + R-S-Glutathione (R03522, EC 2.5.1.18). Catalysed by glutathione S-transferase: BFV67_01570, BFV67_06660, BFV67_09155, BFV67_09580, BFV67_15435.
  R-S-Glutathione => R-S-Cysteinylglycine + L-Glutamate. R-S-Glutathione + H2O <=> R-S-Cysteinylglycine + L-Glutamate (R03916, EC 2.3.2.2). Catalysed by gamma-glutamyltranspeptidase / glutathione hydrolase: BFV67_01410.
  R-S-Cysteinylglycine => S-Substituted L-cysteine + Glycine. R-S-Cysteinylglycine + H2O <=> S-Substituted L-cysteine + Glycine (R04951, EC 3.4.11.1, 3.4.11.2, 3.4.11.23, 3.4.13.-). Catalysed by leucyl aminopeptidase: BFV67_19620; aminopeptidase N: BFV67_07305; dipeptidase D: BFV67_04200; PepB aminopeptidase: BFV67_16410.
  Glutathione <=> Cys-Gly + 5-Oxoproline (R11861, EC 4.3.2.7). Catalysed by glutathione-specific gamma-glutamylcyclotransferase: BFV67_12680.
  NADP+ => NADPH. Isocitrate + NADP+ <=> 2-Oxoglutarate + CO2 + NADPH + H+ (R00267, EC 1.1.1.42). Catalysed by isocitrate dehydrogenase: BFV67_08350.
  NADP+ => NADPH. 6-Phospho-D-gluconate + NADP+ <=> D-Ribulose 5-phosphate + CO2 + NADPH + H+ (R01528, EC 1.1.1.44). Catalysed by 6-phosphogluconate dehydrogenase: BFV67_14115.
  NADP+ => NADPH. beta-D-Glucose 6-phosphate + NADP+ <=> D-Glucono-1,5-lactone 6-phosphate + NADPH + H+ (R02736, EC 1.1.1.363, 1.1.1.49). Catalysed by glucose-6-phosphate 1-dehydrogenase: BFV67_13295.
  L-Ornithine => Putrescine. L-Ornithine <=> Putrescine + CO2 (R00670, EC 4.1.1.17). Catalysed by ornithine decarboxylase: BFV67_05945, BFV67_18370.
  Putrescine => Spermidine. S-Adenosylmethioninamine + Putrescine <=> 5'-Methylthioadenosine + Spermidine (R01920, EC 2.5.1.16). Catalysed by spermidine synthase: BFV67_03665.
  Cadaverine => Aminopropylcadaverine. S-Adenosylmethioninamine + Cadaverine <=> 5'-Methylthioadenosine + Aminopropylcadaverine (R08359, EC 2.5.1.16). Catalysed by spermidine synthase: BFV67_03665.

Modules complete in this genome:
  Glutathione biosynthesis, glutamate => glutathione (M00118)
